A KEGG organism pathway
Organism: Populus euphratica (Euphrates poplar) (Eukaryotes > Plants > Eudicots > Willow family)
Derived from the reference map by orthology, which does not show that the pathway is active here.

Reaction sequence 1 (genes listed for only part of it)
(1) Pyruvate => (R)-2-Methylmalate. Reaction R07399. No gene is listed for this step.
(2) (R)-2-Methylmalate <=> 2-Methylmaleate. (R)-2-Methylmalate <=> 2-Methylmaleate + H2O (R03896, EC 4.2.1.35). Catalysed by 3-isopropylmalate/(R)-2-methylmalate dehydratase large subunit: 105137423, 105129397; 3-isopropylmalate/(R)-2-methylmalate dehydratase small subunit: 105128126.
(3) 2-Methylmaleate <=> D-erythro-3-Methylmalate. 2-Methylmaleate + H2O <=> D-erythro-3-Methylmalate (R03898, EC 4.2.1.35). Catalysed by 3-isopropylmalate/(R)-2-methylmalate dehydratase large subunit: 105137423, 105129397; 3-isopropylmalate/(R)-2-methylmalate dehydratase small subunit: 105128126.
(4) D-erythro-3-Methylmalate <=> 2-Oxobutanoate. 2-Oxobutanoate + CO2 + NADH + H+ <=> D-erythro-3-Methylmalate + NAD+ (R00994, EC 1.1.1.85). Catalysed by 3-isopropylmalate dehydrogenase: 105113723.

Further reactions
* Pyruvate => (S)-2-Acetolactate. (S)-2-Acetolactate + CO2 <=> 2 Pyruvate (R00226, EC 2.2.1.6). Catalysed by acetolactate synthase I/II/III large subunit: 105125305, 105139417; acetolactate synthase I/III small subunit: 105111574, 105141928, 105118431, 105115049.

Name of this pathway: C5-Branched dibasic acid metabolism - Populus euphratica (Euphrates poplar)
KEGG pathway peu00660
Class: Metabolism > Carbohydrate metabolism
